A KEGG organism pathway
Organism: Campylobacter subantarcticus LMG 24374 (Prokaryotes > Bacteria > Campylobacterota > Campylobacter)
Derived from the reference map by orthology, which does not show that the pathway is active here.

Interactions and regulation (reference wiring, genes placed by orthology):
Orthophosphate is linked to the complex of pstB + pstA + pstC + pstS (relation type not given).
Capsular polysaccharide is linked to the complex of kpsM + kpsT + kpsE (relation type not given).
Alkanesulfonate is linked to the complex of CSUB8521_1072 [ssuB] + CSUB8521_1071 [ssuC] + CSUB8521_1073 [ssuA] (relation type not given).
Fe3+ is linked to the complex of CSUB8521_1729 [afuC] + CSUB8521_1730 [afuB] + CSUB8521_1731 [afuA] (relation type not given).
Molybdate is linked to the complex of modC + modB + modA (relation type not given).
L-Arginine/L-Lysine/L-Histidine is linked to the complex of cjaC + CSUB8521_0636 [artQ] + CSUB8521_0635 [artR] (relation type not given).
Lipopolysaccharide is linked to the complex of CSUB8521_0802 [lptB] + CSUB8521_1545 [lptG] + CSUB8521_1142 [lptF] (relation type not given).
L-Valine/L-Leucine/L-Isoleucine is linked to the complex of livF + livG + livM + livH + livJ/livK (relation type not given).
D-Methionine is linked to the complex of CSUB8521_0684 [metN] + CSUB8521_0683 [metI] + CSUB8521_0681 [metQ] (relation type not given).
Phospholipid is linked to the complex of iamA + iamB + CSUB8521_1468 [mlaC] + CSUB8521_0130 [mlaD] (relation type not given).
Zinc cation is linked to the complex of CSUB8521_0047 [znuC] + CSUB8521_0046 [znuB] + CSUB8521_0049 [znuA] (relation type not given).

Genes:
CSUB8521_1073: nitrate/sulfonate/bicarbonate ABC transporter, periplasmic substrate-binding protein [K15553]
CSUB8521_1071: nitrate/sulfonate/bicarbonate ABC transporter, permease protein [K15554]
CSUB8521_1072: nitrate/sulfonate/bicarbonate ABC transporter, ATP-binding protein [K15555; EC 7.6.2.14]
modA (CSUB8521_1470): molybdenum ABC transporter, periplasmic molybdate-binding protein [K02020]
modB (CSUB8521_0490): molybdenum ABC transporter, permease protein [K02018]
modC (CSUB8521_1472): molybdenum ABC transporter, ATP-binding protein [K02017; EC 7.3.2.5]
CSUB8521_1731: putative ABC-type iron(III) transporter, periplasmic iron-binding protein [K02012]
CSUB8521_1730: putative iron(III) ABC transporter, permease protein [K02011]
CSUB8521_1729: ABC transporter, ATP-binding protein [K02010; EC 7.2.2.7]
CSUB8521_1468: transporter, toluene tolerance family [K07323]
CSUB8521_0130: ABC transporter, periplasmic substrate-binding protein, putative IamC [K02067]
iamB (CSUB8521_0128): ABC transporter, permease protein [K02066]
iamA (CSUB8521_0129): ABC transporter, ATP-binding protein [K02065]
pstS (CSUB8521_0857): phosphate ABC transporter, periplasmic phosphate-binding protein [K02040]
pstC (CSUB8521_0856): phosphate ABC transporter, permease protein [K02037]
pstA (CSUB8521_0855): phosphate ABC transporter, permease protein [K02038]
pstB (CSUB8521_0854): phosphate ABC transporter, ATP-binding protein [K02036; EC 7.3.2.1]
cjaC (CSUB8521_0629): amino acid ABC transporter, permease/substrate-binding lipoprotein [K23059]
CSUB8521_0636: amino acid ABC transporter, permease protein [K17077]
CSUB8521_0635: amino acid ABC transporter, ATP-binding protein [K23060; EC 7.4.2.1]
livJ (CSUB8521_1275): high-affinity branched-chain amino acid transporter, periplasmic Leu/Ile/Val-binding protein [K01999]
livK (CSUB8521_1276): high-affinity branched-chain amino acid transporter, periplasmic Leu/Ile/Val-binding protein [K01999]
livH (CSUB8521_1277): high-affinity branched-chain amino acid transporter, permease protein [K01997]
livM (CSUB8521_1278): high-affinity branched-chain amino acid transporter, permease protein [K01998]
livG (CSUB8521_1279): high-affinity branched-chain amino acid transporter, ATP-binding protein [K01995]
livF (CSUB8521_1280): high-affinity branched-chain amino acid transporter, ATP-binding protein [K01996]
CSUB8521_0681: lipoprotein, NlpA family [K02073]
CSUB8521_0683: ABC transporter, permease protein [K02072]
CSUB8521_0684: DL-methionine ABC transporter, ATP-binding protein [K02071]
CSUB8521_0049: cation ABC transporter, periplasmic solute binding protein [K09815]
CSUB8521_0046: cation ABC transporter, integral membrane protein [K09816]
CSUB8521_0047: cation ABC transporter, ATP-binding protein [K09817; EC 7.2.2.20]
kpsE (CSUB8521_0312): capsular polysaccharide export system, inner membrane protein [K10107]
kpsM (CSUB8521_0310): capsular polysaccharide export system, inner membrane protein [K09688]
kpsT (CSUB8521_0311): capsular polysaccharide export system, ATP-binding protein [K09689; EC 7.6.2.12]
CSUB8521_1142: YjgP/YjgQ family permease, putative LPT lipopolysaccharide transport system IM component LptF [K07091]
CSUB8521_1545: YjgP/YjgQ family permease, putative LPT lipopolysaccharide transport system IM component LptG [K11720]
CSUB8521_0802: putative LPT lipopolysaccharide transport system ATP-binding component LptB [K06861; EC 7.5.2.5]
ftsX (CSUB8521_0650): cell division protein FtsX [K09811]
ftsE (CSUB8521_0649): cell division ATP-binding protein FtsE [K09812]
msbA (CSUB8521_0669): lipid A export ATP-binding/permease protein [K11085; EC 7.5.2.6]
macB (CSUB8521_1082): macrolide export ATP-binding/permease protein MacB [K05685; EC 7.6.2.-]
CSUB8521_1738: multidrug ABC transporter, membrane protein/ATP-binding protein [K06159]

Name of this pathway: ABC transporters - Campylobacter subantarcticus LMG 24374
KEGG pathway csm02010
Class: Environmental Information Processing > Membrane transport
